One subsystem of Gut microbiome atlas model msp_0971, a genome-scale metabolic model of Bacteroides sartorii (metagenomic species pangenome msp_0971): 13 reactions.
The model file names no subsystems; reactions are grouped by the subsystem or pathway that their identifiers have in BiGG, VMH, KEGG or MetaCyc, so a group may be only a fragment of its pathway.

- NADH + CO2 + 2-Oxobutyrate <-> NAD + D-erythro-3-Methylmalate in the cytosol. rxn00735 (EC 1.1.1.85), no gene assigned.
- H2O + Citraconate <-> D-erythro-3-Methylmalate in the cytosol. rxn02751, no gene assigned.
- H2O + Acetyl-CoA + 3-Methyl-2-oxobutanoate -> CoA + H+ + 2-Isopropylmalate in the cytosol. 3-Carboxy-3-hydroxy-4-methylpentanoate 3-methyl-2-oxobutanoate-lyase (EC 2.3.3.13, 4.1.3.12), no gene assigned.
- 2-Isopropylmalate <-> H2O + 2-Isopropylmaleate in the cytosol. 2-Isopropylmalate hydro-lyase (EC 4.2.1.33), no gene assigned.
- 3-Isopropylmalate <-> H2O + 2-Isopropylmaleate in the cytosol. 3-Isopropylmalate hydro-lyase (EC 4.2.1.33), no gene assigned.
- NAD + 3-Isopropylmalate <-> NADH + H+ + 2-isopropyl-3-oxosuccinate in the cytosol. 3-Isopropylmalate:NAD+ oxidoreductase (EC 1.1.1.85), no gene assigned.
- NADPH + H+ + 2-Oxo-3-hydroxyisovalerate -> NADP + 2,3-Dihydroxy-isovalerate in the cytosol. (R)-2,3-Dihydroxy-3-methylbutanoate:NADP+ oxidoreductase (EC 1.1.1.86), no gene assigned.
- H2O + Pyruvate + Acetyl-CoA -> CoA + H+ + D-Citramalate in the cytosol. rxn05109 (EC 2.3.3.-, 2.3.1.182), no gene assigned.
- D-Citramalate <-> H2O + Citraconate in the cytosol. (R)-2-Methylmalate hydro-lyase (EC 4.2.1.35), no gene assigned.
- Pyruvate + H+ + 2-Oxobutyrate -> CO2 + 2-Aceto-2-hydroxybutanoate in the cytosol. 2-aceto-2-hydroxybutanoate synthase (EC 4.1.3.18), no gene assigned.
- 2-Aceto-2-hydroxybutanoate <-> (R)-3-Hydroxy-3-methyl-2-oxopentanoate in the cytosol. (S)-2-Aceto-2-hydroxybutanoate:NADP+ oxidoreductase (isomerizing) (EC 1.1.1.86, 5.4.99.3), no gene assigned.
- NADPH + H+ + (R)-3-Hydroxy-3-methyl-2-oxopentanoate -> NADP + 2,3-Dihydroxy-3-methylvalerate in the cytosol. (R)-2,3-Dihydroxy-3-methylpentanoate:NADP+ oxidoreductase (EC 1.1.1.86), no gene assigned.
- 2,3-Dihydroxy-3-methylvalerate -> H2O + 3MOP in the cytosol. (R)-2,3-Dihydroxy-3-methylpentanoate hydro-lyase (EC 4.2.1.9), no gene assigned.

Subsystem: Valine, leucine and isoleucine biosynthesis